A KEGG organism pathway
Organism: Marinimicrobium sp. C6131 (Prokaryotes > Bacteria > other Gammaproteobacteria > Marinimicrobium)
Derived from the reference map by orthology, which does not show that the pathway is active here.

Reaction sequence 1
1. GTP => (8S)-3',8-Cyclo-7,8-dihydroguanosine 5'-triphosphate. GTP + S-Adenosyl-L-methionine + Reduced acceptor <=> (8S)-3',8-Cyclo-7,8-dihydroguanosine 5'-triphosphate + 5'-Deoxyadenosine + L-Methionine + Acceptor (R09394, EC 4.1.99.22). Catalysed by GTP 3',8-cyclase: moaA (OOT55_10690).
2. (8S)-3',8-Cyclo-7,8-dihydroguanosine 5'-triphosphate => Precursor Z. (8S)-3',8-Cyclo-7,8-dihydroguanosine 5'-triphosphate + H2O <=> Precursor Z + Diphosphate (R11372, EC 4.6.1.17). Catalysed by cyclic pyranopterin monophosphate synthase: moaC (OOT55_02700).
3. Precursor Z => Molybdopterin. Precursor Z + 2 Thiocarboxy-[sulfur-carrier protein] <=> Molybdopterin + 2 Sulfur-carrier protein (R09395, EC 2.8.1.12). Catalysed by molybdopterin synthase catalytic subunit: moaE (OOT55_02710).
4. Molybdopterin => Adenylated molybdopterin. ATP + Molybdopterin <=> Diphosphate + Adenylated molybdopterin (R09726, EC 2.7.7.75). Catalysed by molybdopterin adenylyltransferase: moaB (OOT55_10695).
5. Adenylated molybdopterin => Molybdoenzyme molybdenum cofactor. Adenylated molybdopterin + Molybdate <=> Molybdoenzyme molybdenum cofactor + AMP + H2O (R09735, EC 2.10.1.1). Catalysed by molybdopterin molybdotransferase: OOT55_10660.

Reaction sequence 2 (genes listed for only part of it)
1. GTP => Formamidopyrimidine nucleoside triphosphate. Reaction R00428. No gene is listed for this step.
2. Formamidopyrimidine nucleoside triphosphate => 2,5-Diaminopyrimidine nucleoside triphosphate. Reaction R05046. No gene is listed for this step.
3. 2,5-Diaminopyrimidine nucleoside triphosphate => 2,5-Diamino-6-(5'-triphosphoryl-3',4'-trihydroxy-2'-oxopentyl)-amino-4-oxopyrimidine. Reaction R05048. No gene is listed for this step.
4. 2,5-Diamino-6-(5'-triphosphoryl-3',4'-trihydroxy-2'-oxopentyl)-amino-4-oxopyrimidine => 7,8-Dihydroneopterin 3'-triphosphate. Reaction R04639. No gene is listed for this step.
5. 7,8-Dihydroneopterin 3'-triphosphate => Dihydroneopterin phosphate. 7,8-Dihydroneopterin 3'-triphosphate + H2O <=> Dihydroneopterin phosphate + Diphosphate (R04638, EC 3.6.1.67). Catalysed by dihydroneopterin triphosphate diphosphatase: OOT55_11130.
6. Dihydroneopterin phosphate => 7,8-Dihydroneopterin. Reaction R04621. No gene is listed for this step.
7. 7,8-Dihydroneopterin => 6-(Hydroxymethyl)-7,8-dihydropterin. 7,8-Dihydroneopterin <=> Glycolaldehyde + 6-(Hydroxymethyl)-7,8-dihydropterin (R03504, EC 4.1.2.25). Catalysed by 7,8-dihydroneopterin aldolase/epimerase/oxygenase: folB (OOT55_09500).
8. 6-(Hydroxymethyl)-7,8-dihydropterin => 6-Hydroxymethyl-7,8-dihydropterin diphosphate. ATP + 6-(Hydroxymethyl)-7,8-dihydropterin <=> AMP + 6-Hydroxymethyl-7,8-dihydropterin diphosphate (R03503, EC 2.7.6.3). Catalysed by 2-amino-4-hydroxy-6-hydroxymethyldihydropteridine diphosphokinase: folK (OOT55_09010), folK (OOT55_09495).
9. From the product of step 7: 6-(Hydroxymethyl)-7,8-dihydropterin => Dihydropteroate. 6-(Hydroxymethyl)-7,8-dihydropterin + 4-Aminobenzoate <=> Dihydropteroate + H2O (R03066, EC 2.5.1.15). Catalysed by dihydropteroate synthase: folP (OOT55_00260).
10. From the product of step 8: 6-Hydroxymethyl-7,8-dihydropterin diphosphate => Dihydropteroate. 6-Hydroxymethyl-7,8-dihydropterin diphosphate + 4-Aminobenzoate <=> Diphosphate + Dihydropteroate (R03067, EC 2.5.1.15). Catalysed by dihydropteroate synthase: folP.
11. Dihydropteroate => Dihydrofolate. ATP + Dihydropteroate + L-Glutamate <=> ADP + Orthophosphate + Dihydrofolate (R02237, EC 6.3.2.12, 6.3.2.17). Catalysed by dihydrofolate synthase / folylpolyglutamate synthase: folC (OOT55_06120).
12. Dihydrofolate <=> Tetrahydrofolate. Tetrahydrofolate + NAD+ <=> Dihydrofolate + NADH + H+ (R00936, EC 1.5.1.3). Catalysed by dihydrofolate reductase: OOT55_11555. Alternatively: Tetrahydrofolate + NADP+ <=> Dihydrofolate + NADPH + H+ (R00939, EC 1.5.1.3). Catalysed by dihydrofolate reductase: OOT55_11555.

Further reactions
- GTP => 2,5-Diamino-6-(5-phospho-D-ribosylamino)pyrimidin-4(3H)-one. GTP + 4 H2O <=> Formate + 2,5-Diamino-6-(5-phospho-D-ribosylamino)pyrimidin-4(3H)-one + 2 Orthophosphate (R00425, EC 3.5.4.25). Catalysed by GTP cyclohydrolase II: ribA (OOT55_00155); 3,4-dihydroxy 2-butanone 4-phosphate synthase / GTP cyclohydrolase II: ribBA (OOT55_00130).
- 6-Carboxy-5,6,7,8-tetrahydropterin => 7-Carboxy-7-carbaguanine. 6-Carboxy-5,6,7,8-tetrahydropterin <=> 7-Carboxy-7-carbaguanine + Ammonia (R10002, EC 4.3.99.3). Catalysed by 7-carboxy-7-deazaguanine synthase: queE (OOT55_01635).
- 7-Carboxy-7-carbaguanine => 7-Cyano-7-carbaguanine. 2 ATP + Ammonia + 7-Carboxy-7-carbaguanine <=> 2 AMP + 2 Diphosphate + 7-Cyano-7-carbaguanine (R09978, EC 6.3.4.20). Catalysed by 7-cyano-7-deazaguanine synthase: queC (OOT55_01640).
- 7-Cyano-7-carbaguanine => 7-Aminomethyl-7-carbaguanine. 7-Aminomethyl-7-carbaguanine + 2 NADP+ <=> 7-Cyano-7-carbaguanine + 2 NADPH + 2 H+ (R07605, EC 1.7.1.13). Catalysed by 7-cyano-7-deazaguanine reductase: queF (OOT55_07555).
- 7,8-Dihydroneopterin => 7,8-Dihydroxanthopterin. 7,8-Dihydroneopterin + Oxygen <=> 7,8-Dihydroxanthopterin + Formate + Glycolaldehyde (R11037, EC 1.13.11.81). Catalysed by 7,8-dihydroneopterin aldolase/epimerase/oxygenase: folB.
- 7,8-Dihydroneopterin <=> 7,8-Dihydromonapterin (R11073, EC 5.1.99.8). Catalysed by 7,8-dihydroneopterin aldolase/epimerase/oxygenase: folB.
- Dihydrofolate <=> Folate. Dihydrofolate + NAD+ <=> Folate + NADH + H+ (R02235, EC 1.5.1.3). Catalysed by dihydrofolate reductase: OOT55_11555.
- Folate => Tetrahydrofolate. Tetrahydrofolate + 2 NAD+ <=> Folate + 2 NADH + 2 H+ (R00937, EC 1.5.1.3). Catalysed by dihydrofolate reductase: OOT55_11555.
- Tetrahydrofolate <=> THF-L-glutamate. ATP + Tetrahydrofolate + L-Glutamate <=> ADP + Orthophosphate + THF-L-glutamate (R00942, EC 6.3.2.17). Catalysed by dihydrofolate synthase / folylpolyglutamate synthase: folC.
- Folate => Tetrahydrofolate. Tetrahydrofolate + 2 NADP+ <=> Folate + 2 NADPH + 2 H+ (R00940, EC 1.5.1.3). Catalysed by dihydrofolate reductase: OOT55_11555.
- Dihydrofolate <=> Folate. Dihydrofolate + NADP+ <=> Folate + NADPH + H+ (R02236, EC 1.5.1.3). Catalysed by dihydrofolate reductase: OOT55_11555.
- 4a-Hydroxytetrahydrobiopterin => Dihydrobiopterin. 4a-Hydroxytetrahydrobiopterin <=> Dihydrobiopterin + H2O (R04734, EC 4.2.1.96). Catalysed by 4a-hydroxytetrahydrobiopterin dehydratase: OOT55_01340.
- 7,8-Dihydrobiopterin => Tetrahydrobiopterin. Tetrahydrobiopterin + NADP+ <=> 7,8-Dihydrobiopterin + NADPH + H+ (R11765, EC 1.5.1.3, 1.5.1.33). Catalysed by dihydrofolate reductase: OOT55_11555; pteridine reductase: OOT55_09480.
- Molybdoenzyme molybdenum cofactor => Guanylyl molybdenum cofactor. Molybdoenzyme molybdenum cofactor + GTP <=> Guanylyl molybdenum cofactor + Diphosphate (R11581, EC 2.7.7.77). Catalysed by molybdenum cofactor guanylyltransferase: mobA (OOT55_07150).
- Molybdoenzyme molybdenum cofactor => Cytidylyl molybdenum cofactor. Molybdoenzyme molybdenum cofactor + CTP <=> Cytidylyl molybdenum cofactor + Diphosphate (R11582, EC 2.7.7.76). Catalysed by molybdenum cofactor cytidylyltransferase: OOT55_10425.
- Chorismate => 4-Amino-4-deoxychorismate. Chorismate + L-Glutamine <=> 4-Amino-4-deoxychorismate + L-Glutamate (R01716, EC 2.6.1.85). Catalysed by para-aminobenzoate synthetase component I: pabB (OOT55_05260).
- 4-Amino-4-deoxychorismate => 4-Aminobenzoate. 4-Amino-4-deoxychorismate <=> 4-Aminobenzoate + Pyruvate (R05553, EC 4.1.3.38). Catalysed by 4-amino-4-deoxychorismate lyase: pabC (OOT55_05445).
- Biopterin => Tetrahydrobiopterin. Tetrahydrobiopterin + 2 NADP+ <=> Biopterin + 2 NADPH + 2 H+ (R01812, EC 1.5.1.33). Catalysed by pteridine reductase: OOT55_09480.
- Biopterin => 7,8-Dihydrobiopterin. 7,8-Dihydrobiopterin + NADP+ <=> Biopterin + NADPH + H+ (R12644, EC 1.5.1.33). Catalysed by pteridine reductase: OOT55_09480.
- THF-polyglutamate <=> THF-polyglutamate. ATP + THF-polyglutamate(n) + L-Glutamate <=> ADP + Orthophosphate + THF-polyglutamate(n+1) (R04241, EC 6.3.2.17). Catalysed by dihydrofolate synthase / folylpolyglutamate synthase: folC.

Name of this pathway: Folate biosynthesis - Marinimicrobium sp. C6131
KEGG pathway mke00790
Class: Metabolism > Metabolism of cofactors and vitamins

Modules complete in this genome
- Molybdenum cofactor biosynthesis, GTP => molybdenum cofactor (M00880)
